# Cyanoamino acid metabolism - Chryseobacterium lactis
KEGG pathway clac00460
Organism: Chryseobacterium lactis (Prokaryotes > Bacteria > Bacteroidota > Chryseobacterium)
Projected from a reference pathway through KEGG orthologs, so not all of it need apply to this organism.
Class: Metabolism > Metabolism of other amino acids

[Reactions]
L-Asparagine => L-Aspartate. L-Asparagine + H2O <=> L-Aspartate + Ammonia (R00485, EC 3.5.1.1). Catalysed by L-asparaginase: EG342_11490; L-asparaginase / beta-aspartyl-peptidase: EG342_19330.
3-Cyano-L-alanine => gamma-Glutamyl-beta-cyanoalanine. 3-Cyano-L-alanine + L-Glutamate <=> gamma-Glutamyl-beta-cyanoalanine + H2O (R03970, EC 2.3.2.2). Catalysed by gamma-glutamyltranspeptidase / glutathione hydrolase: ggt (EG342_14245).
3-Aminopropiononitrile => gamma-Glutamyl-beta-aminopropiononitrile. 3-Aminopropiononitrile + L-Glutamate <=> gamma-Glutamyl-beta-aminopropiononitrile + H2O (R03971, EC 2.3.2.2). Catalysed by gamma-glutamyltranspeptidase / glutathione hydrolase: ggt.
Dhurrin => (S)-4-Hydroxymandelonitrile. Dhurrin + H2O <=> (S)-4-Hydroxymandelonitrile + beta-D-Glucose (R10035, EC 3.2.1.21). Catalysed by beta-glucosidase: bglX (EG342_16405), bglX (EG342_21360), EG342_22505.
Glycine <=> L-Serine. 5,10-Methylenetetrahydrofolate + Glycine + H2O <=> Tetrahydrofolate + L-Serine (R00945, EC 2.1.2.1). Catalysed by glycine hydroxymethyltransferase: EG342_00090.
Prunasin => Mandelonitrile. Prunasin + H2O <=> Mandelonitrile + D-Glucose (R02558, EC 3.2.1.21). Catalysed by beta-glucosidase: bglX, EG342_22505.
Amygdalin => Prunasin. Prunasin + D-Glucose <=> Amygdalin + H2O (R02985, EC 3.2.1.21). Catalysed by beta-glucosidase: bglX, EG342_22505.
Lotaustralin => (2R)-2-Hydroxy-2-methylbutanenitrile. Lotaustralin + H2O <=> (2R)-2-Hydroxy-2-methylbutanenitrile + beta-D-Glucose (R10039, EC 3.2.1.21). Catalysed by beta-glucosidase: bglX, EG342_22505.
Linamarin => Acetone cyanohydrin. Linamarin + H2O <=> Acetone cyanohydrin + beta-D-Glucose (R10040, EC 3.2.1.21). Catalysed by beta-glucosidase: bglX, EG342_22505.
